Isopentenyl diphosphate biosynthesis via DXP pathway in Xylanibacter ruminicola 23

Class: Isoprenoid biosynthesis. Proteins placed by automatic annotation (unreviewed entries).

Sub-pathway: isopentenyl diphosphate from 1-deoxy-D-xylulose 5-phosphate
Step 1 of 6: 1-deoxy-D-xylulose-5-phosphate reductoisomerase (EC 1.1.1.267). Genes: dxr (PRU_2925, D5EYY1)
  2-C-methyl-D-erythritol 4-phosphate + NADP(+) = 1-deoxy-D-xylulose 5-phosphate + NADPH + H(+) [RHEA:13717]
Step 2 of 6: 2-C-methyl-D-erythritol 4-phosphate cytidylyltransferase (EC 2.7.7.60). Genes: ispD (PRU_1943, D5EUB9)
  2-C-methyl-D-erythritol 4-phosphate + CTP + H(+) = 4-CDP-2-C-methyl-D-erythritol + diphosphate [RHEA:13429]
Step 3 of 6: 4-(cytidine 5'-diphospho)-2-C-methyl-D-erythritol kinase (EC 2.7.1.148). Genes: ispE (PRU_0846, D5EZA8)
  4-CDP-2-C-methyl-D-erythritol + ATP = 4-CDP-2-C-methyl-D-erythritol 2-phosphate + ADP + H(+) [RHEA:18437]
Step 4 of 6: 2-C-methyl-D-erythritol 2,4-cyclodiphosphate synthase (EC 4.6.1.12). Genes: ispF (PRU_2689, D5EXX6)
  4-CDP-2-C-methyl-D-erythritol 2-phosphate = 2-C-methyl-D-erythritol 2,4-cyclic diphosphate + CMP [RHEA:23864]
Step 5 of 6: (E)-4-hydroxy-3-methylbut-2-enyl-diphosphate synthase (flavodoxin) (EC 1.17.7.3); (E)-4-hydroxy-3-methylbut-2-enyl-diphosphate synthase (ferredoxin) (EC 1.17.7.1). Genes: ispG (PRU_2858, D5EYR6)
  (2E)-4-hydroxy-3-methylbut-2-enyl diphosphate + oxidized [flavodoxin] + H2O + 2 H(+) = 2-C-methyl-D-erythritol 2,4-cyclic diphosphate + reduced [flavodoxin] [RHEA:43604]
  (2E)-4-hydroxy-3-methylbut-2-enyl diphosphate + 2 oxidized [2Fe-2S]-[ferredoxin] + H2O = 2-C-methyl-D-erythritol 2,4-cyclic diphosphate + 2 reduced [2Fe-2S]-[ferredoxin] + H(+) [RHEA:26119]
Step 6 of 6: 4-hydroxy-3-methylbut-2-enyl diphosphate reductase (EC 1.17.7.4). Genes: ispH (PRU_0161, D5EW04)
  dimethylallyl diphosphate + 2 oxidized [2Fe-2S]-[ferredoxin] + H2O = (2E)-4-hydroxy-3-methylbut-2-enyl diphosphate + 2 reduced [2Fe-2S]-[ferredoxin] + 2 H(+) [RHEA:24825]
  isopentenyl diphosphate + 2 oxidized [2Fe-2S]-[ferredoxin] + H2O = (2E)-4-hydroxy-3-methylbut-2-enyl diphosphate + 2 reduced [2Fe-2S]-[ferredoxin] + 2 H(+) [RHEA:24488]
